Protein biosynthesis > translation initiation > Pre-Initiation Complex (PIC) module > eIF3 mRNA-to-PIC binding complex > component eIF3f
Elaeis guineensis, MapMan bin assignment (PLAZA 5.0)

Identifier: 17.4.1.3.6
Parent bin: Protein biosynthesis > translation initiation > Pre-Initiation Complex (PIC) module > eIF3 mRNA-to-PIC binding complex

Genes assigned to this bin (1):
- p5.00_sc00084_p0037
